Organism: Niallia nealsonii. Proteins placed by automatic annotation (unreviewed entries).

Sub-pathway: heme O from protoheme
Step 1 of 1: heme o synthase (EC 2.5.1.141). Genes: ctaB (CWS01_18610, A0A2N0YY22)
  heme b + (2E,6E)-farnesyl diphosphate + H2O = Fe(II)-heme o + diphosphate [RHEA:28070]

Pathway: heme O biosynthesis (porphyrin-containing compound metabolism) in Niallia nealsonii.
